Organism: Brucella oryzae. Proteins placed by automatic annotation (unreviewed entries).

Sub-pathway: iminoaspartate from L-aspartate (dehydrogenase route)
Step 1 of 1: aspartate dehydrogenase (EC 1.4.1.21). Genes: nadX (C3731_08945, A0A2S7J0Z7)
  L-aspartate + NAD(+) + H2O = oxaloacetate + NH4(+) + NADH + H(+) [RHEA:11788]
  L-aspartate + NADP(+) + H2O = oxaloacetate + NH4(+) + NADPH + H(+) [RHEA:11784]

Sub-pathway: iminoaspartate from L-aspartate (oxidase route)
Step 1 of 1: L-aspartate oxidase (EC 1.4.3.16). Genes: C3731_13165 (A0A2S7IYL2)
  L-aspartate + O2 = iminosuccinate + H2O2 [RHEA:25876]

Sub-pathway: nicotinate D-ribonucleotide from nicotinate
Step 1 of 1: nicotinate phosphoribosyltransferase (EC 6.3.4.21). Genes: pncB (C3731_18720, A0A2S7IVS4)
  5-phospho-alpha-D-ribose 1-diphosphate + nicotinate + ATP + H2O = nicotinate beta-D-ribonucleotide + ADP + phosphate + diphosphate [RHEA:36163]

Sub-pathway: quinolinate from L-kynurenine
Step 3 of 3: 3-hydroxyanthranilate 3,4-dioxygenase (EC 1.13.11.6). Genes: nbaC (C3731_08975, A0A2S7J102)
  3-hydroxyanthranilate + O2 = (2Z,4Z)-2-amino-3-carboxymuconate 6-semialdehyde [RHEA:17953]

Sub-pathway: quinolinate from iminoaspartate
Step 1 of 1: quinolinate synthase (EC 2.5.1.72). Genes: nadA (C3731_13170, A0A2S7IYI6)
  iminosuccinate + dihydroxyacetone phosphate = quinolinate + phosphate + 2 H2O + H(+) [RHEA:25888]

Sub-pathway: nicotinate D-ribonucleotide from quinolinate
Step 1 of 1: nicotinate-nucleotide diphosphorylase (carboxylating) (EC 2.4.2.19). Genes: C3731_13160 (A0A2S7IYP9)
  nicotinate beta-D-ribonucleotide + CO2 + diphosphate = quinolinate + 5-phospho-alpha-D-ribose 1-diphosphate + 2 H(+) [RHEA:12733]

Sub-pathway: deamido-NAD(+) from nicotinate D-ribonucleotide
Step 1 of 1: nicotinate-nucleotide adenylyltransferase (EC 2.7.7.18). Genes: nadD (C3731_20375, A0A2S7IUQ3)
  nicotinate beta-D-ribonucleotide + ATP + H(+) = deamido-NAD(+) + diphosphate [RHEA:22860]

Sub-pathway: NAD(+) from deamido-NAD(+) (L-Gln route)
Step 1 of 1: NAD(+) synthase (glutamine-hydrolyzing) (EC 6.3.5.1). Genes: nadE (C3731_14200, A0A2S7IXX2)
  deamido-NAD(+) + L-glutamine + ATP + H2O = L-glutamate + AMP + diphosphate + NAD(+) + H(+) [RHEA:24384]

Pathway: NAD(+) biosynthesis (cofactor biosynthesis) in Brucella oryzae.
